S-adenosyl-L-methionine biosynthesis in Parabacteroides gordonii MS-1 = DSM 23371

Class: Amino-acid biosynthesis. Proteins placed by automatic annotation (unreviewed entries).

Sub-pathway: S-adenosyl-L-methionine from L-methionine
Step 1 of 1: methionine adenosyltransferase (EC 2.5.1.6). Genes: metK (HMPREF1536_01082, A0A0F5JME1)
  L-methionine + ATP + H2O = S-adenosyl-L-methionine + phosphate + diphosphate [RHEA:21080]
